Pantothenate and CoA biosynthesis - Clavibacter nebraskensis
KEGG pathway cmc00770
Organism: Clavibacter nebraskensis (Prokaryotes > Bacteria > Actinomycetota > Clavibacter)
Genes are placed on KEGG's reference pathway by orthology. The organism may not use every step.
Class: Metabolism > Metabolism of cofactors and vitamins

Pantothenate biosynthesis, valine/L-aspartate => pantothenate (module M00119, complete in this genome)
1. L-Valine <=> 3-Methyl-2-oxobutanoic acid. L-Valine + 2-Oxoglutarate <=> 3-Methyl-2-oxobutanoic acid + L-Glutamate (R01214, EC 2.6.1.42). Catalysed by branched-chain amino acid aminotransferase: ilvE (CMN_01071).
2. 3-Methyl-2-oxobutanoic acid => 2-Dehydropantoate. 5,10-Methylenetetrahydrofolate + 3-Methyl-2-oxobutanoic acid + H2O <=> Tetrahydrofolate + 2-Dehydropantoate (R01226, EC 2.1.2.11). Catalysed by 3-methyl-2-oxobutanoate hydroxymethyltransferase: panB (CMN_01613).
3. 2-Dehydropantoate <=> (R)-Pantoate. (R)-Pantoate + NADP+ <=> 2-Dehydropantoate + NADPH + H+ (R02472, EC 1.1.1.169). Catalysed by 2-dehydropantoate 2-reductase: apbA (CMN_02112).
4. New starting compound: L-Aspartate => beta-Alanine. L-Aspartate <=> beta-Alanine + CO2 (R00489, EC 4.1.1.11). Catalysed by aspartate 1-decarboxylase: panD (CMN_00500).
5. (R)-Pantoate + beta-Alanine => Pantothenate. ATP + (R)-Pantoate + beta-Alanine <=> AMP + Diphosphate + Pantothenate (R02473, EC 6.3.2.1). Catalysed by pantoate--beta-alanine ligase: panC (CMN_00813).

Coenzyme A biosynthesis, pantothenate => CoA (module M00120, complete in this genome)
1. Pantothenate => D-4'-Phosphopantothenate. ATP + Pantothenate <=> ADP + D-4'-Phosphopantothenate (R03018, EC 2.7.1.33). Catalysed by type I pantothenate kinase: coaA (CMN_02533).
2. D-4'-Phosphopantothenate => (R)-4'-Phosphopantothenoyl-L-cysteine. CTP + D-4'-Phosphopantothenate + L-Cysteine <=> CMP + Diphosphate + (R)-4'-Phosphopantothenoyl-L-cysteine (R04231, EC 6.3.2.5). Catalysed by phosphopantothenoylcysteine decarboxylase / phosphopantothenate---cysteine ligase: coaBC (CMN_01758).
3. (R)-4'-Phosphopantothenoyl-L-cysteine => Pantetheine 4'-phosphate. (R)-4'-Phosphopantothenoyl-L-cysteine <=> Pantetheine 4'-phosphate + CO2 (R03269, EC 4.1.1.36). Catalysed by phosphopantothenoylcysteine decarboxylase / phosphopantothenate---cysteine ligase: coaBC.
4. Pantetheine 4'-phosphate <=> Dephospho-CoA. ATP + Pantetheine 4'-phosphate <=> Diphosphate + Dephospho-CoA (R03035, EC 2.7.7.3). Catalysed by pantetheine-phosphate adenylyltransferase: coaD (CMN_01327).
5. Dephospho-CoA => CoA. ATP + Dephospho-CoA <=> ADP + CoA (R00130, EC 2.7.1.24). Catalysed by dephospho-CoA kinase: coaE (CMN_01731).

Further reactions
3-Aminopropanal => beta-Alanine. 3-Aminopropanal + NAD+ + H2O <=> beta-Alanine + NADH + H+ (R00904, EC 1.2.1.3). Catalysed by aldehyde dehydrogenase (NAD+): CMN_00223.
CoA + Apo-[acyl-carrier protein] => Acyl-carrier protein + Adenosine 3',5'-bisphosphate. CoA + Apo-[acyl-carrier protein] <=> Adenosine 3',5'-bisphosphate + Acyl-carrier protein (R01625, EC 2.7.8.7, 2.7.8.-). Catalysed by holo-[acyl-carrier protein] synthase: acpS (CMN_02531); 4'-phosphopantetheinyl transferase: CMN_00583.
Pyruvate => (S)-2-Acetolactate. (S)-2-Acetolactate + CO2 <=> 2 Pyruvate (R00226, EC 2.2.1.6). Catalysed by acetolactate synthase I/II/III large subunit: ilvB (CMN_01060); acetolactate synthase I/III small subunit: ilvH (CMN_01061).
(S)-2-Acetolactate => (R)-2,3-Dihydroxy-3-methylbutanoate. (R)-2,3-Dihydroxy-3-methylbutanoate + NADP+ <=> (S)-2-Acetolactate + NADPH + H+ (R04439, EC 1.1.1.86). Catalysed by ketol-acid reductoisomerase: ilvC (CMN_01062).
(R)-2,3-Dihydroxy-3-methylbutanoate => 3-Methyl-2-oxobutanoic acid. (R)-2,3-Dihydroxy-3-methylbutanoate <=> 3-Methyl-2-oxobutanoic acid + H2O (R04441, EC 4.2.1.9). Catalysed by dihydroxy-acid dehydratase: ilvD (CMN_01059).
Pantetheine => Pantetheine 4'-phosphate. ATP + Pantetheine <=> ADP + Pantetheine 4'-phosphate (R02971, EC 2.7.1.33). Catalysed by type I pantothenate kinase: coaA.
N-((R)-Pantothenoyl)-L-cysteine => (R)-4'-Phosphopantothenoyl-L-cysteine. ATP + N-((R)-Pantothenoyl)-L-cysteine <=> ADP + (R)-4'-Phosphopantothenoyl-L-cysteine (R04391, EC 2.7.1.33). Catalysed by type I pantothenate kinase: coaA.

Modules complete in this genome
Valine/isoleucine biosynthesis, pyruvate => valine / 2-oxobutanoate => isoleucine (M00019)
Pantothenate biosynthesis, valine/L-aspartate => pantothenate (M00119)
Coenzyme A biosynthesis, pantothenate => CoA (M00120)
